# Protein biosynthesis > ribosome biogenesis > rRNA biosynthesis > RNA endonuclease (FCF1)

Organism: Cucumis sativus
Source: MapMan bin assignment (MapMan store resource 536)

Genes assigned to this bin (1):
- csav3_3g040290

Identifier: 17.1.1.7
Parent bin: Protein biosynthesis > ribosome biogenesis > rRNA biosynthesis
